Organism: Alligator sinensis. Proteins placed by automatic annotation (unreviewed entries).

Member: 3-hydroxyisobutyrate dehydrogenase (EC 1.1.1.31). Genes: HIBADH (A0A1U7S972)
  3-hydroxy-2-methylpropanoate + NAD(+) = 2-methyl-3-oxopropanoate + NADH + H(+) [RHEA:17681]
Member: 3-hydroxyisobutyryl-CoA hydrolase (EC 3.1.2.4). Genes: HIBCH (A0A1U7SNK8)
  3-hydroxy-2-methylpropanoyl-CoA + H2O = 3-hydroxy-2-methylpropanoate + CoA + H(+) [RHEA:20888]

Pathway: L-valine degradation (amino-acid degradation) in Alligator sinensis.
